Siroheme biosynthesis in Acetobacter pasteurianus NBRC 3278

Class: Porphyrin-containing compound metabolism. Proteins placed by automatic annotation (unreviewed entries).

Sub-pathway: sirohydrochlorin from precorrin-2
Step 1 of 1: precorrin-2 dehydrogenase (EC 1.3.1.76). Genes: cysG (NBRC3278_2045, A0A401X4X0)
  precorrin-2 + NAD(+) = sirohydrochlorin + NADH + 2 H(+) [RHEA:15613]
